Glutamine biosynthesis in Catellatospora IY07-71

Genome GCF_018326265.1 (Actinomycetota); 6 of 6 orthologous groups present.

- GdhA, Glutamate dehydrogenase (COG0334; EC 1.4.1.2;EC 1.4.1.4): CS0771_RS07535 (WP_212840353.1, 353 aa)
- GlnA, Glutamine synthetase (COG0174; EC 6.3.1.2): CS0771_RS11555 (WP_212840979.1, 450 aa), CS0771_RS12075 (WP_212845784.1, 447 aa), CS0771_RS35120 (WP_212845008.1, 453 aa), CS0771_RS37250 (WP_203740659.1, 477 aa)
- GltB1, Glutamate synthase domain 1 (COG0067; EC 1.4.1.13): CS0771_RS36135 (WP_212845159.1, 1545 aa)
- GltB2, Glutamate synthase domain 2 (COG0069; EC 1.4.1.13): CS0771_RS36135 (WP_212845159.1, 1545 aa)
- GltB3, Glutamate synthase domain 3 (COG0070; EC 1.4.1.13): CS0771_RS36135 (WP_212845159.1, 1545 aa)
- GltD, NADPH-dependent glutamate synthase small chain (COG0493; EC 1.4.1.13): CS0771_RS36130 (WP_212845158.1, 489 aa)
